Adenosylcobalamin biosynthesis in Novipirellula artificiosorum

Class: Cofactor biosynthesis. Proteins placed by automatic annotation (unreviewed entries).

Sub-pathway: adenosylcobalamin from cob(II)yrinate a,c-diamide
Step 2 of 7: corrinoid adenosyltransferase (EC 2.5.1.17). Genes: yvqK (Poly41_06050, A0A5C6E573)
  2 cob(II)alamin + reduced [electron-transfer flavoprotein] + 2 ATP = 2 adenosylcob(III)alamin + 2 triphosphate + oxidized [electron-transfer flavoprotein] + 3 H(+) [RHEA:28671]
  2 cob(II)yrinate a,c diamide + reduced [electron-transfer flavoprotein] + 2 ATP = 2 adenosylcob(III)yrinate a,c-diamide + 2 triphosphate + oxidized [electron-transfer flavoprotein] + 3 H(+) [RHEA:11528]

Not placed at a step:
Other members. Genes: cobL (Poly41_66470, A0A5C6D0W4)
